Cell cycle organisation > organellar DNA replication > RNA primer removal > mitochondrial RNA exonuclease
Digitaria exilis, MapMan bin assignment (PLAZA 5.0)

Identifier: 13.5.6.2
Parent bin: Cell cycle organisation > organellar DNA replication > RNA primer removal

Genes assigned to this bin (2):
- Dexi9B01G0041200
- Dexi9A01G0042070
